Peptidoglycan recycling in Arenimonas fontis

Class: Cell wall biogenesis. Proteins placed by automatic annotation (unreviewed entries).

Member: anhydro-N-acetylmuramic acid kinase (EC 2.7.1.170). Genes: anmK (F0415_10040, A0A5B2Z5W7)
  1,6-anhydro-N-acetyl-beta-muramate + ATP + H2O = N-acetyl-D-muramate 6-phosphate + ADP + H(+) [RHEA:24952]
Member: UDP-N-acetylmuramate L-alanyl-gamma-D-glutamyl-meso-2,6-diaminoheptanedioate ligase (EC 6.3.2.45). Genes: mpl (F0415_09965, A0A5B2ZAP1)
  UDP-N-acetyl-alpha-D-muramate + L-alanyl-gamma-D-glutamyl-meso-2,6-diaminopimelate + ATP = UDP-N-acetyl-alpha-D-muramoyl-L-alanyl-gamma-D-glutamyl-meso-2,6-diaminopimelate + ADP + phosphate + H(+) [RHEA:29563]
Other members. Genes: nagZ (F0415_02475, A0A5B2ZD45)
